FAD biosynthesis in Gemmatirosa kalamazoonensis

Class: Cofactor biosynthesis. Proteins placed by automatic annotation (unreviewed entries).

Sub-pathway: FAD from FMN
Step 1 of 1: FAD synthase (EC 2.7.7.2); riboflavin kinase (EC 2.7.1.26). Genes: J421_3191 (W0RMT3)
  FMN + ATP + H(+) = FAD + diphosphate [RHEA:17237]
  riboflavin + ATP = FMN + ADP + H(+) [RHEA:14357]
